L-tyrosine biosynthesis in Deinococcus cavernae

Class: Amino-acid biosynthesis. Proteins placed by automatic annotation (unreviewed entries).

Sub-pathway: (4-hydroxyphenyl)pyruvate from prephenate (NAD(+) route)
Step 1 of 1: prephenate dehydrogenase (EC 1.3.1.12). Genes: D3875_17615 (A0A418VAD7)
  prephenate + NAD(+) = 3-(4-hydroxyphenyl)pyruvate + CO2 + NADH [RHEA:13869]
